FoF1-type ATP synthase in Picosynechococcus sp. PCC 7002

Genome GCF_000019485.1 (Cyanobacteriota); 10 of 12 orthologous groups present.

- AtpA, FoF1-type ATP synthase, alpha subunit (COG0056; EC 7.1.2.2): SYNPCC7002_RS03660 (WP_012306363.1, 505 aa), SYNPCC7002_RS15960 (WP_012305628.1, 512 aa)
  ATP + H2O + 4 H(+)(in) = ADP + phosphate + 5 H(+)(out)
- AtpD, FoF1-type ATP synthase, beta subunit (COG0055; EC 7.1.2.2): SYNPCC7002_RS03740 (WP_012306378.1, 483 aa), SYNPCC7002_RS15925 (WP_012305621.1, 465 aa)
  ATP + H2O + 4 H(+)(in) = ADP + phosphate + 5 H(+)(out)
- AtpG, FoF1-type ATP synthase, gamma subunit (COG0224; EC 7.1.2.2): SYNPCC7002_RS03655 (WP_012306362.1, 314 aa), SYNPCC7002_RS15965 (WP_012305629.1, 307 aa)
  ATP + H2O + 4 H(+)(in) = ADP + phosphate + 5 H(+)(out)
- AtpH, FoF1-type ATP synthase, delta subunit (COG0712; EC 7.1.2.2): SYNPCC7002_RS03665 (WP_012306364.1, 185 aa)
  ATP + H2O + 4 H(+)(in) = ADP + phosphate + 5 H(+)(out)
- AtpC, FoF1-type ATP synthase, epsilon subunit (COG0355; EC 7.1.2.2): SYNPCC7002_RS03745 (WP_012306379.1, 134 aa), SYNPCC7002_RS15930 (WP_012305622.1, 123 aa)
  ATP + H2O + 4 H(+)(in) = ADP + phosphate + 5 H(+)(out)
- AtpB, FoF1-type ATP synthase, membrane subunit a (COG0356; EC 7.1.2.2): SYNPCC7002_RS03685 (WP_012306368.1, 244 aa), SYNPCC7002_RS15945 (WP_012305625.1, 233 aa)
  ATP + H2O + 4 H(+)(in) = ADP + phosphate + 5 H(+)(out)
- AtpF, FoF1-type ATP synthase, membrane subunit b or b' (COG0711; EC 7.1.2.2): SYNPCC7002_RS03670 (WP_012306365.1, 175 aa), SYNPCC7002_RS03675 (WP_012306366.1, 161 aa), SYNPCC7002_RS15955 (WP_012305627.1, 250 aa)
  ATP + H2O + 4 H(+)(in) = ADP + phosphate + 5 H(+)(out)
- AtpE, FoF1-type ATP synthase, membrane subunit c/Archaeal/vacuolar-type H+-ATPase, subunit K (COG0636; EC 7.1.2.2): SYNPCC7002_RS03680 (WP_012306367.1, 81 aa), SYNPCC7002_RS15950 (WP_012305626.1, 91 aa)
  ATP + H2O + 4 H(+)(in) = ADP + phosphate + 5 H(+)(out)
- Atp1, FoF1-type ATP synthase subunit Atp1, cyanobacterial family (COG5756; EC 7.1.2.2): SYNPCC7002_RS03690 (WP_200807225.1, 182 aa)
  ATP + H2O + 4 H(+)(in) = ADP + phosphate + 5 H(+)(out)
- AtpR, Na+-translocating membrane ATPase (N-ATPase) assembly subunit AtpR (COG5757; EC 7.1.2.2): SYNPCC7002_RS15940 (WP_012305624.1, 103 aa)
  ATP + H2O + 4 H(+)(in) = ADP + phosphate + 5 H(+)(out)
Not found in this genome: AtpI (COG3312), AtpZ (COG5336)
